One subsystem of EMBL GEMs Actinomadura meyerae DSM 44715, a genome-scale metabolic model of Actinomadura meyerae DSM 44715: 9 reactions and 18 genes.
The model file names no subsystems; reactions are grouped by the subsystem or pathway that their identifiers have in BiGG, VMH, KEGG or MetaCyc, so a group may be only a fragment of its pathway.

1. Alanyl aminopeptidase (cys-gly), EC 3.4.13.18
   Cys-Gly + H2O → L-Cysteine + Glycine  (cytosol)
   Genes: WP_089323999.1 or WP_089325393.1 or WP_089330270.1

2. Cysteine Desulfhydrase, EC 4.4.1.8
   L-Cysteine + H2O → Hydrogen sulfide + Ammonium + Pyruvate  (cytosol)
   Genes: WP_089325091.1 or WP_089326532.1 or WP_089327994.1

3. Cysteine synthase, EC 2.5.1.65
   O-Acetyl-L-serine + Hydrogen sulfide → Acetate + L-Cysteine + H+  (cytosol)
   Genes: WP_089324929.1 or WP_089326532.1 or WP_089326585.1 or WP_089326635.1

4. Sulfate adenyltransferase, EC 2.7.7.4
   ATP + GTP + H2O + Sulfate → Adenosine 5'-phosphosulfate + GDP + Phosphate + Diphosphate  (cytosol)
   Genes: WP_089324467.1 or (WP_089326979.1 and WP_089327024.1)

5. Adenylyl-sulfate kinase, EC 2.7.1.25
   Adenosine 5'-phosphosulfate + ATP → ADP + H+ + 3'-Phosphoadenylyl sulfate  (cytosol)
   Genes: WP_089326993.1 or (WP_089326979.1 and WP_089327024.1)

6. Phosphoadenylyl-sulfate reductase (thioredoxin), EC 1.8.4.8
   3'-Phosphoadenylyl sulfate + Reduced thioredoxin → 2 H+ + Adenosine 3',5'-bisphosphate + Sulfite + Oxidized thioredoxin  (cytosol)
   Genes: WP_089325308.1 or WP_089326152.1 or WP_089331033.1

7. 3',5'-bisphosphate nucleotidase, EC 3.1.3.7
   H2O + Adenosine 3',5'-bisphosphate → AMP + Phosphate  (cytosol)
   Genes: WP_089326978.1

8. Serine O-acetyltransferase, EC 2.3.1.30
   Acetyl-CoA + L-Serine ⇌ O-Acetyl-L-serine + Coenzyme A  (cytosol)
   Genes: WP_089325904.1

9. O-acetyl-L-serine sulfhydrylase, EC 2.5.1.47
   O-Acetyl-L-serine + Thiosulfate → Acetate + S-Sulfo-L-cysteine  (cytosol)
   Genes: WP_089324929.1

Subsystem: Cysteine Metabolism